A KEGG organism pathway
Organism: Brevundimonas staleyi (Prokaryotes > Bacteria > Alphaproteobacteria > Brevundimonas)
Projected from a reference pathway through KEGG orthologs, so not all of it need apply to this organism.

## Reactions
* Homogentisate => 4-Maleylacetoacetate. Homogentisate + Oxygen <=> 4-Maleylacetoacetate (R02519, EC 1.13.11.5). Catalysed by homogentisate 1,2-dioxygenase: hmgA (ACETK8_05140).
* 4-Maleylacetoacetate <=> 4-Fumarylacetoacetate (R03181, EC 5.2.1.2). Catalysed by maleylacetoacetate isomerase: maiA (ACETK8_15055).
* 4-Fumarylacetoacetate => Fumarate + Acetoacetate. Acetoacetate + Fumarate <=> 4-Fumarylacetoacetate + H2O (R01364, EC 3.7.1.2). Catalysed by fumarylacetoacetate (FAA) hydrolase: ACETK8_03880.
* Acrylamide => Acrylic acid. Acrylic acid + Ammonia <=> Acrylamide + H2O (R05551, EC 3.5.1.4). Catalysed by amidase: ACETK8_15330.
* 2-Phenylacetamide => Phenylacetic acid. 2-Phenylacetamide + H2O <=> Phenylacetic acid + Ammonia (R02540, EC 3.5.1.4). Catalysed by amidase: ACETK8_15330.

The pathway described above: Styrene degradation - Brevundimonas staleyi
KEGG pathway bsta00643
Class: Metabolism > Xenobiotics biodegradation and metabolism
